# SHISAL1
Organism: Homo sapiens
Evidence: text mining, prediction, high-throughput screens or automatic expansion of pathway diagrams; not curated as such by hand
Identifier: Q3SXP7
Protein name: Protein shisa-like-1

Text-mined or predicted regulation:
- Transcription factors without a cited paper, each regulates transcription of SHISAL1: CTCF, E2F1, EGR1, ESR1, FOS, GATA3, SOX2, STAT1, TFAP2C [PAZAR, DoRothEA confidence D]; HOXB7 [ReMap, DoRothEA confidence D]

Intercellular roles and location: cell surface, intracellular, plasma membrane transmembrane, transmembrane, transmembrane predicted